RNA biosynthesis > transcriptional regulation > AP2/ERF  transcription factor superfamily
Beta vulgaris, MapMan bin assignment (PLAZA 5.0)

Identifier: 15.5.7
Parent bin: RNA biosynthesis > transcriptional regulation
Child terms with annotated genes: RNA biosynthesis > transcriptional regulation > AP2/ERF  transcription factor superfamily > transcription factor (ERF) (38); RNA biosynthesis > transcriptional regulation > AP2/ERF  transcription factor superfamily > transcription factor (DREB) (25); RNA biosynthesis > transcriptional regulation > AP2/ERF  transcription factor superfamily > transcription factor (AP2) (12); RNA biosynthesis > transcriptional regulation > AP2/ERF  transcription factor superfamily > transcription factor (APD1) (1); RNA biosynthesis > transcriptional regulation > AP2/ERF  transcription factor superfamily > transcription factor (AP2-RAV) (4)

RNA biosynthesis > transcriptional regulation > AP2/ERF  transcription factor superfamily > transcription factor (ERF) (38):
EL10Ac3g05022, EL10Ac5g10406, EL10Ac4g08236, EL10Ac8g20425, EL10Ac5g11282, EL10Ac2g04142, EL10Ac5g12314, EL10Ac8g18663, EL10Ac7g17571, EL10Ac3g05024, EL10Ac2g04223, EL10Ac3g05025, EL10Ac3g05354, EL10Ac4g10382, EL10Ac5g12873, EL10Ac6g13894, EL10Ac3g06838, EL10Ac9g21914, EL10Ac6g15751, EL10Ac6g15241, EL10Ac6g15753, EL10Ac5g10407, EL10Ac1g01588, EL10Ac8g20469, EL10Ac3g06487,
EL10Ac4g07707, EL10Ac5g12315, EL10Ac1g00315, EL10Ac9g20802, EL10Ac6g15752, EL10Ac6g14420, EL10Ac3g06658, EL10Ac8g20427, EL10Ac3g06582, EL10Ac7g16479, EL10Ac8g20470, EL10Ac6g13610, EL10Ac6g13813

RNA biosynthesis > transcriptional regulation > AP2/ERF  transcription factor superfamily > transcription factor (DREB) (25):
EL10Ac9g22106, EL10Ac8g18407, EL10Ac7g15780, EL10Ac5g12345, EL10Ac2g04860, EL10Ac1g01253, EL10Ac3g07485, EL10Ac5g12723, EL10Ac1g00251, EL10Ac6g13307, EL10Ac5g12489, EL10Ac5g12906, EL10Ac8g19010, EL10Ac7g16979, EL10Ac5g12726, EL10Ac1g00802, EL10Ac8g19009, EL10Ac6g15085, EL10Ac3g05685, EL10Ac5g12488, EL10Ac6g15715, EL10Ac2g04022, EL10Ac9g20699, EL10Ac3g07023, EL10Ac2g04902

RNA biosynthesis > transcriptional regulation > AP2/ERF  transcription factor superfamily > transcription factor (AP2) (12):
EL10Ac3g07099, EL10Ac6g15195, EL10Ac7g16408, EL10Ac4g08794, EL10Ac1g02347, EL10Ac6g15592, EL10Ac2g03544, EL10Ac4g10015, EL10Ac6g15717, EL10Ac8g18901, EL10Ac8g18290, EL10Ac4g10300

RNA biosynthesis > transcriptional regulation > AP2/ERF  transcription factor superfamily > transcription factor (APD1) (1):
EL10Ac7g17907

RNA biosynthesis > transcriptional regulation > AP2/ERF  transcription factor superfamily > transcription factor (AP2-RAV) (4):
EL10Ac2g03963, EL10Ac5g12792, EL10Ac6g14484, EL10Ac6g15604
